S-adenosylmethioninamine biosynthesis in Metapseudomonas lalkuanensis

Class: Amine and polyamine biosynthesis. Proteins placed by automatic annotation (unreviewed entries).

Sub-pathway: S-adenosylmethioninamine from S-adenosyl-L-methionine
Step 1 of 1: adenosylmethionine decarboxylase (EC 4.1.1.50). Genes: speD (FXN65_02715, A0A5J6QEP5)
  S-adenosyl-L-methionine + H(+) = S-adenosyl 3-(methylsulfanyl)propylamine + CO2 [RHEA:15981]
